Type X secretion system in Tepidibacter 8C15b

Genome GCF_934924865.1 (Clostridia); 1 of 6 orthologous groups present.

- ChiX, Type X secretion system peptidoglycan hydrolase component ChiX (COG6078): M2214_RS07840 (WP_248484390.1, 285 aa), M2214_RS10675 (WP_248477569.1, 309 aa)
Not found in this genome: ChiW (COG6077), ChiY (COG6079), ChiZ (COG6080), LydA (COG6081), ZliS (COG3926)
